Valine, leucine and isoleucine degradation in unclassified Muribaculaceae (metagenomic species pangenome msp_0614)
Subsystem of Gut microbiome atlas model msp_0614, a genome-scale metabolic model of unclassified Muribaculaceae (metagenomic species pangenome msp_0614). It holds 8 reactions.
The model file names no subsystems; reactions are grouped by the subsystem or pathway that their identifiers have in BiGG, VMH, KEGG or MetaCyc, so a group may be only a fragment of its pathway.

1. (R)-2-Methyl-3-oxopropanoyl-CoA CoA-carbonylmutase, EC 5.4.99.2
   L-methylmalonyl-CoA <-> Succinyl-CoA  (cytosol)

2. L-Leucine:2-oxoglutarate aminotransferase, EC 2.6.1.42, 2.6.1.6, 2.6.1.67
   2-Oxoglutarate + L-Leucine <-> L-Glutamate + 4MOP  (cytosol)

3. L-Valine:2-oxoglutarate aminotransferase, EC 2.6.1.42, 2.6.1.6
   2-Oxoglutarate + L-Valine <-> L-Glutamate + 3-Methyl-2-oxobutanoate  (cytosol)

4. L-Isoleucine:2-oxoglutarate aminotransferase, EC 2.6.1.42
   2-Oxoglutarate + L-Isoleucine <-> L-Glutamate + 3MOP  (cytosol)

5. Propanoyl-CoA:carbon-dioxide ligase (ADP-forming), EC 6.4.1.3
   ATP + Propionyl-CoA + H2CO3 -> ADP + Phosphate + H+ + D-methylmalonyl-CoA  (cytosol)

6. (R)-2-Methyl-3-oxopropanoyl-CoA 2-epimerase, EC 5.1.99.1
   L-methylmalonyl-CoA <-> D-methylmalonyl-CoA  (cytosol)

7. 3-Methylbutanoyl-CoA:(acceptor) 2,3-oxidoreductase, EC 1.3.99.3, 1.3.99.10
   FADH2 + Dimethylacryloyl-CoA -> FAD + Isovaleryl-CoA  (cytosol)

8. 3-Methylcrotonoyl-CoA:carbon-dioxide ligase (ADP-forming), EC 6.4.1.4
   ATP + H2CO3 + Dimethylacryloyl-CoA <-> ADP + Phosphate + H+ + 3-Methylglutaconyl-CoA  (cytosol)